Receptor: LOC100060521
Organism: Equus caballus

Ligands in cell-cell communication lists:
ZP3: listed by ConnectomeDB2025; inferred from the human pair; PMID 22577141